# Rap1 signaling pathway - Hyaena hyaena (striped hyena)
KEGG pathway hhv04015
Organism: Hyaena hyaena (striped hyena) (Eukaryotes > Animals > Mammals > Carnivora)
The steps and any description are KEGG's general ones. This genome's genes are matched to them by orthology.
Class: Environmental Information Processing > Signal transduction

## Interactions and regulation (reference wiring, genes placed by orthology)
DRD2/CNR1 activates GNAI2 group (GNAI2, GNAI3, GNAI1, GNAO1).
Calcium cation binds CALML4 group (CALML4, CALM1, CALM2, CALM3, CALML6, 120237182 [CALM], 120237195 [CALM]).
CALML4 group activates ADCY1 group (ADCY1, ADCY2, ADCY3, ADCY4, ADCY5, ADCY6, ADCY7, ADCY8, ADCY9).
ADCY1 group activates 3',5'-Cyclic AMP.
3',5'-Cyclic AMP activates RAPGEF3/RAPGEF4.
RAPGEF3/RAPGEF4 activates RAP1A/RAP1B.
MRAS inhibits RAPGEF5.
RAPGEF5 activates RAP1A/RAP1B.
GDP binds RAP1A/RAP1B.
DOCK4 activates RAP1A/RAP1B.
RAP1GAP activates RAP1A/RAP1B.
RAP1A/RAP1B activates APBB1IP, ARAP3, the complex of SRC + FARP2, the complex of VAV1/VAV3/VAV2 + TIAM1, AFDN, KRIT1, RGS14, RASSF5, PRKD2/PRKD1/PRKD3, BRAF, MAP2K3/MAP2K6, PIK3CB group (PIK3CB, PIK3CD, PIK3CA, PIK3R1, PIK3R2, 120247089 [PIK3R1_2_3]) and PLCE1.
RAP1A/RAP1B inhibits ID1 and RALGDS.
RALGDS activates RALA/RALB and RAC1/RAC2/RAC3.
ID1 inhibits THBS1.
ARAP3 activates RHOA/120249159 [RHOA].
RHOA/120249159 [RHOA] activates ACTB/ACTG1.
APBB1IP activates TLN1/TLN2, PFN4 group (PFN4, PFN3, PFN2, PFN1, 120224070 [PFN]) and VASP/ENAH/EVL.
TLN1/TLN2 activates ITGA2B/ITGB3.
VASP/ENAH/EVL activates ACTB/ACTG1.
PFN4 group activates ACTB/ACTG1.
The complex of SRC + FARP2 activates CDC42/120233626 [CDC42].
CDC42/120233626 [CDC42] activates ACTB/ACTG1 and the complex of PRKCZ/PRKCI + PARD6A/PARD6B/PARD6G + PARD3.
RASSF5 activates ITGAL group (ITGAL, ITGAM, ITGB2, ITGB1).
RGS14 activates ITGAL group.
KRIT1 activates CTNNB1.
CTNNB1 activates CDH1.
AFDN activates CTNND1.
AFDN inhibits SIPA1.
SIPA1 activates RAP1A/RAP1B.
CTNND1 activates CDH1.
The complex of VAV1/VAV3/VAV2 + TIAM1 activates RAC1/RAC2/RAC3.
RAC1/RAC2/RAC3 activates the complex of PRKCZ/PRKCI + PARD6A/PARD6B/PARD6G + PARD3.
PIK3CB group activates AKT3/AKT2/AKT1.
MAP2K3/MAP2K6 activates MAPK14 group (MAPK14, MAPK13, MAPK12, MAPK11).
BRAF activates MAP2K1/MAP2K2.
MAP2K1/MAP2K2 activates MAPK1/MAPK3 by phosphorylation.
PRKD2/PRKD1/PRKD3 activates ITGAL group.
F2R group (F2R, F2RL3, P2RY1, LPAR1, LPAR2, LPAR3, LPAR4, LPAR5, ADORA2A, ADORA2B) activates GNAS/120234860 [GNAS] and 120238451 [GNAQ].
120238451 [GNAQ] activates PLCB1 group (PLCB1, PLCB4, PLCB2, PLCB3).
PLCB1 group activates Diacylglycerol and Calcium cation.
Calcium cation activates RASGRP2.
RASGRP2 activates RAP1A/RAP1B.
Diacylglycerol activates RASGRP3.
RASGRP3 activates RAP1A/RAP1B.
GNAS/120234860 [GNAS] activates ADCY1 group.
SIPA1L1 activates RAP1A/RAP1B.
SIPA1L2 activates RAP1A/RAP1B.
EGF group (EGF, FGF1, FGF2, FGF5, FGF16, FGF10, FGF4, FGF3, FGF18, FGF7, FGF17, FGF22, FGF8, FGF9, FGF6, FGF20, FGF19, FGF21, FGF23, NGF, INS, IGF1, PDGFA, PDGFB, PDGFC, PDGFD, CSF1, KITLG, VEGFA, VEGFB, VEGFC, VEGFD, HGF, ANGPT1, ANGPT2, ANGPT4, EFNA5, EFNA2, EFNA4, EFNA3, EFNA1, 120221164 [HGF]) activates EGFR group (EGFR, FGFR1, FGFR2, FGFR3, FGFR4, NGFR, INSR, IGF1R, PDGFRA, PDGFRB, CSF1R, KIT, FLT1, FLT4, KDR, MET, TEK, EPHA2).
EGFR group activates PLCB1 group and CRKL/CRK.
CRKL/CRK activates RAPGEF1.
RAPGEF1 activates RAP1A/RAP1B.
CDH1 activates RAPGEF1.
BCAR1 activates CRKL/CRK.
CTNNB1 activates MAGI1/MAGI2/MAGI3.
MAGI1/MAGI2/MAGI3 activates RAPGEF2/RAPGEF6.
RAPGEF2/RAPGEF6 activates RAP1A/RAP1B.
LAT activates the complex of LCP2 + FYB1 + SKAP1.
PLCG1 activates Diacylglycerol and Calcium cation.
Diacylglycerol activates PRKCA/PRKCB/PRKCG.
PRKCA/PRKCB/PRKCG activates PRKD2/PRKD1/PRKD3.
PRKD2/PRKD1/PRKD3 activates RAP1A/RAP1B.
The complex of LCP2 + SKAP1 activates RAP1A/RAP1B.
GTP binds RAP1A/RAP1B.
HRAS group (HRAS, KRAS, NRAS, RRAS) activates BRAF, RAF1 and PLCE1.
HRAS group binds GTP.
RAF1 activates MAP2K1/MAP2K2.

## Genes
PIK3CB (120220979): phosphatidylinositol 4,5-bisphosphate 3-kinase catalytic subunit beta isoform [K00922; EC 2.7.1.153]
PIK3CD (120233608): phosphatidylinositol 4,5-bisphosphate 3-kinase catalytic subunit delta isoform isoform X1 [K00922; EC 2.7.1.153]
PIK3CA (120246696): phosphatidylinositol 4,5-bisphosphate 3-kinase catalytic subunit alpha isoform [K00922; EC 2.7.1.153]
PLCG1 (120228585): 1-phosphatidylinositol 4,5-bisphosphate phosphodiesterase gamma-1 isoform X1 [K01116; EC 3.1.4.11]
CTNNB1 (120230647): catenin beta-1 [K02105]
CALML4 (120221982): LOW QUALITY PROTEIN: calmodulin-like protein 4 [K02183]
CALM1 (120232098): calmodulin-1 [K02183]
120237182: calmodulin-like [K02183]
120237195: calmodulin-like protein 3 [K02183]
CALM2 (120241014): calmodulin-2 [K02183]
CALM3 (120241987): calmodulin-3 isoform X1 [K02183]
CALML6 (120242524): calmodulin-like protein 6 [K02183]
NGF (120238779): beta-nerve growth factor [K02582]
NGFR (120228984): tumor necrosis factor receptor superfamily member 16 [K02583]
PIK3R1 (120219997): phosphatidylinositol 3-kinase regulatory subunit alpha isoform X1 [K02649]
PIK3R2 (120239233): phosphatidylinositol 3-kinase regulatory subunit beta [K02649]
120247089: phosphoinositide-3-kinase regulatory subunit alpha/beta/delta [K02649]
PRKCA (120234190): protein kinase C alpha type [K02677; EC 2.7.11.13]
HRAS (120223392): GTPase HRas isoform X1 [K02833]
F2R (120240736): proteinase-activated receptor 1 [K03914]
DRD2 (120229898): D(2) dopamine receptor [K04145]
F2RL3 (120239235): LOW QUALITY PROTEIN: proteinase-activated receptor 4 [K04236]
PARD3 (120247429): partitioning defective 3 homolog isoform X1 [K04237]
ADORA2A (120223942): adenosine receptor A2a [K04266]
ADORA2B (120228751): adenosine receptor A2b [K04267]
P2RY1 (120223100): P2Y purinoceptor 1 [K04270]
LPAR4 (120226556): lysophosphatidic acid receptor 4 [K04275]
CNR1 (120231865): cannabinoid receptor 1 [K04277]
LPAR1 (120237558): lysophosphatidic acid receptor 1 [K04289]
LPAR2 (120229195): lysophosphatidic acid receptor 2 [K04291]
LPAR3 (120241648): lysophosphatidic acid receptor 3 [K04294]
RAPGEF4 (120236410): rap guanine nucleotide exchange factor 4 isoform X1 [K04351]
RAP1A (120247125): ras-related protein Rap-1A [K04353]
EGF (120236138): pro-epidermal growth factor isoform X1 [K04357]
FGF5 (120222265): fibroblast growth factor 5 isoform X1 [K04358]
FGF16 (120224487): fibroblast growth factor 16 [K04358]
FGF10 (120233064): fibroblast growth factor 10 [K04358]
FGF4 (120233875): fibroblast growth factor 4 [K04358]
FGF3 (120233886): fibroblast growth factor 3 [K04358]
FGF18 (120234087): fibroblast growth factor 18 [K04358]
FGF7 (120235046): fibroblast growth factor 7 [K04358]
FGF17 (120239484): fibroblast growth factor 17 isoform X1 [K04358]
FGF22 (120242355): fibroblast growth factor 22 isoform X1 [K04358]
FGF8 (120243219): fibroblast growth factor 8 isoform X1 [K04358]
FGF9 (120247465): fibroblast growth factor 9 [K04358]
FGF6 (120247728): fibroblast growth factor 6 [K04358]
FGF20 (120248082): fibroblast growth factor 20 [K04358]
PDGFA (120227991): platelet-derived growth factor subunit A isoform X1 [K04359]
EGFR (120238884): epidermal growth factor receptor isoform X1 [K04361; EC 2.7.10.1]
FGFR1 (120238662): fibroblast growth factor receptor 1 isoform X1 [K04362; EC 2.7.10.1]
PDGFRA (120222584): platelet-derived growth factor receptor alpha [K04363; EC 2.7.10.1]
BRAF (120232948): serine/threonine-protein kinase B-raf isoform X1 [K04365; EC 2.7.11.1]
RAF1 (120231327): RAF proto-oncogene serine/threonine-protein kinase isoform X1 [K04366; EC 2.7.11.1]
MAP2K1 (120221655): dual specificity mitogen-activated protein kinase kinase 1 [K04368; EC 2.7.12.2]
MAP2K2 (120242086): dual specificity mitogen-activated protein kinase kinase 2 [K04369; EC 2.7.12.2]
MAPK1 (120238830): mitogen-activated protein kinase 1 isoform X1 [K04371; EC 2.7.11.24]
MAPK3 (120242212): mitogen-activated protein kinase 3 isoform X1 [K04371; EC 2.7.11.24]
RAC1 (120227958): ras-related C3 botulinum toxin substrate 1 isoform X1 [K04392]
CDC42 (120231260): cell division control protein 42 homolog isoform X1 [K04393]
120233626: cell division control protein 42 homolog [K04393]
MAP2K3 (120228759): dual specificity mitogen-activated protein kinase kinase 3 [K04432; EC 2.7.12.2]
MAP2K6 (120230246): dual specificity mitogen-activated protein kinase kinase 6 isoform X1 [K04433; EC 2.7.12.2]
CRKL (120238810): crk-like protein [K04438]
CRK (120245519): adapter molecule crk isoform X1 [K04438]
MAPK14 (120233796): mitogen-activated protein kinase 14 isoform X1 [K04441; EC 2.7.11.24]
MAPK13 (120233829): mitogen-activated protein kinase 13 [K04441; EC 2.7.11.24]
MAPK12 (120234701): mitogen-activated protein kinase 12 [K04441; EC 2.7.11.24]
MAPK11 (120235253): mitogen-activated protein kinase 11 [K04441; EC 2.7.11.24]
AKT3 (120235277): RAC-gamma serine/threonine-protein kinase [K04456; EC 2.7.11.1]
AKT2 (120244696): RAC-beta serine/threonine-protein kinase [K04456; EC 2.7.11.1]
AKT1 (120247774): RAC-alpha serine/threonine-protein kinase [K04456; EC 2.7.11.1]
RHOA (120229394): transforming protein RhoA [K04513]
120249159: transforming protein RhoA-like [K04513]
INS (120226896): insulin [K04526]
INSR (120244875): insulin receptor isoform X1 [K04527; EC 2.7.10.1]
GNAO1 (120232146): guanine nucleotide-binding protein G(o) subunit alpha isoform X1 [K04534]
GNAI2 (120229291): guanine nucleotide-binding protein G(i) subunit alpha-2 [K04630]
GNAI3 (120244506): guanine nucleotide-binding protein G(i) subunit alpha [K04630]
GNAI1 (120245414): guanine nucleotide-binding protein G(i) subunit alpha-1 [K04630]
GNAS (120234858): guanine nucleotide-binding protein G(s) subunit alpha isoforms XLas isoform X1 [K04632]
120234860: neuroendocrine secretory protein 55 [K04632]
120238451: guanine nucleotide-binding protein G(q) subunit alpha [K04634]
ID1 (120235438): DNA-binding protein inhibitor ID-1 [K04680]
IGF1R (120233674): insulin-like growth factor 1 receptor isoform X1 [K05087; EC 2.7.10.1]
PDGFRB (120236611): platelet-derived growth factor receptor beta [K05089; EC 2.7.10.1]
CSF1R (120236560): macrophage colony-stimulating factor 1 receptor [K05090; EC 2.7.10.1]
KIT (120222581): mast/stem cell growth factor receptor Kit isoform X1 [K05091; EC 2.7.10.1]
FGFR2 (120244115): fibroblast growth factor receptor 2 isoform X1 [K05093; EC 2.7.10.1]
FGFR3 (120231844): fibroblast growth factor receptor 3 isoform X1 [K05094; EC 2.7.10.1]
FGFR4 (120236775): fibroblast growth factor receptor 4 isoform X1 [K05095; EC 2.7.10.1]
FLT1 (120247154): vascular endothelial growth factor receptor 1 isoform X1 [K05096; EC 2.7.10.1]
FLT4 (120225370): vascular endothelial growth factor receptor 3 isoform X1 [K05097; EC 2.7.10.1]
KDR (120243048): vascular endothelial growth factor receptor 2 [K05098; EC 2.7.10.1]
MET (120223826): hepatocyte growth factor receptor isoform X1 [K05099; EC 2.7.10.1]
EPHA2 (120229831): ephrin type-A receptor 2 isoform X1 [K05103; EC 2.7.10.1]
TEK (120223605): angiopoietin-1 receptor [K05121; EC 2.7.10.1]
GRIN1 (120222782): glutamate receptor ionotropic, NMDA 1 isoform X1 [K05208]
GRIN2A (120239836): glutamate receptor ionotropic, NMDA 2A [K05209]
GRIN2B (120236891): glutamate receptor ionotropic, NMDA 2B [K05210]
VEGFA (120231199): vascular endothelial growth factor A [K05448]
VEGFC (120222108): vascular endothelial growth factor C [K05449]
VEGFD (120232932): vascular endothelial growth factor D [K05449]
PDGFC (120223081): platelet-derived growth factor C isoform X1 [K05450]
PDGFD (120246757): platelet-derived growth factor D [K05450]
CSF1 (120244521): macrophage colony-stimulating factor 1 isoform X1 [K05453]
IGF1 (120245431): insulin-like growth factor I isoform X1 [K05459]
120221164: hepatocyte growth factor-like [K05460]
HGF (120245413): hepatocyte growth factor [K05460]
KITLG (120237065): kit ligand isoform X1 [K05461]
EFNA5 (120240773): ephrin-A5 [K05462]
EFNA2 (120242369): ephrin-A2 [K05462]
EFNA4 (120244682): ephrin-A4 isoform X1 [K05462]
EFNA3 (120244722): ephrin-A3 isoform X1 [K05462]
EFNA1 (120244725): ephrin-A1 [K05462]
ANGPT1 (120222328): angiopoietin-1 isoform X1 [K05465]
ANGPT2 (120221654): angiopoietin-2 isoform X1 [K05466]
ANGPT4 (120235433): angiopoietin-4 [K05467]
MAGI2 (120236338): atrophin-1 interacting protein 1 [K05629]
MAGI1 (120236958): atrophin-1 interacting protein 3 (BAI1-associated protein 1) [K05631]
CDH1 (120225176): cadherin-1 [K05689]
CTNND1 (120240289): catenin (cadherin-associated protein), delta 1 [K05690]
ACTB (120228024): actin, cytoplasmic 1 [K05692]
ACTG1 (120228303): actin, cytoplasmic 2 [K05692]
AFDN (120248697): afadin isoform X1 [K05702]
SRC (120228611): proto-oncogene tyrosine-protein kinase Src [K05704; EC 2.7.10.2]
ITGAL (120242213): integrin alpha-L isoform X1 [K05718]
ITGB1 (120222633): integrin beta-1 [K05719]
BCAR1 (120248194): breast cancer anti-estrogen resistance protein 1 isoform X1 [K05726]
VAV1 (120226858): proto-oncogene vav isoform X1 [K05730]
VAV3 (120247171): guanine nucleotide exchange factor VAV3 [K05730]
VAV2 (120247312): guanine nucleotide exchange factor VAV2 isoform X1 [K05730]
TIAM1 (120229789): T-lymphoma invasion and metastasis-inducing protein 1 isoform X1 [K05731]
ENAH (120234140): protein enabled homolog isoform X1 [K05746]
120224070: profilin-2-like [K05759]
PFN4 (120235845): profilin-4 [K05759]
PFN3 (120236804): profilin-3 [K05759]
PFN2 (120237651): profilin-2 isoform X1 [K05759]
PFN1 (120246894): profilin-1 [K05759]
PLCB1 (120226357): 1-phosphatidylinositol 4,5-bisphosphate phosphodiesterase beta-1 [K05858; EC 3.1.4.11]
PLCB4 (120226638): 1-phosphatidylinositol 4,5-bisphosphate phosphodiesterase beta-4 isoform X1 [K05858; EC 3.1.4.11]
PLCB2 (120232253): 1-phosphatidylinositol 4,5-bisphosphate phosphodiesterase beta-2 [K05858; EC 3.1.4.11]
PLCB3 (120240178): 1-phosphatidylinositol 4,5-bisphosphate phosphodiesterase beta-3 [K05858; EC 3.1.4.11]
PLCE1 (120230566): 1-phosphatidylinositol 4,5-bisphosphate phosphodiesterase epsilon-1 [K05860; EC 3.1.4.11]
PRKCI (120234619): protein kinase C iota type isoform X1 [K06069; EC 2.7.11.13]
PRKD2 (120243599): protein kinase D [K06070; EC 2.7.11.13]
PRKD1 (120248138): protein kinase D [K06070; EC 2.7.11.13]
PRKD3 (120248754): protein kinase D [K06070; EC 2.7.11.13]
FARP2 (120229508): FERM, RhoGEF and pleckstrin domain protein 2 [K06082]
PARD6A (120224644): partitioning defective 6 homolog alpha isoform X1 [K06093]
PARD6B (120230457): partitioning defective 6 homolog beta [K06093]
PARD6G (120240945): partitioning defective 6 homolog gamma [K06093]
MAGI3 (120243072): membrane-associated guanylate kinase-related [K06112]
TLN1 (120221286): talin-1 isoform X1 [K06271]
TLN2 (120221524): talin-2 isoform X1 [K06271]
VASP (120241826): vasodilator-stimulated phosphoprotein isoform X1 [K06274]
RAPGEF1 (120230122): rap guanine nucleotide exchange factor 1 isoform X1 [K06277]
ITGAM (120242238): integrin alpha-M [K06461]
ITGB2 (120248676): LOW QUALITY PROTEIN: integrin beta-2 [K06464]
ITGA2B (120222277): integrin alpha-IIb [K06476]
ITGB3 (120244266): integrin beta-3 isoform X1 [K06493]
LCP2 (120234079): lymphocyte cytosolic protein 2 isoform X1 [K07361]
LAT (120242177): linker for activation of T-cells family member 1 isoform X1 [K07362]
KRAS (120223531): GTPase KRas [K07827]
NRAS (120243068): GTPase NRas [K07828]
RRAS (120244187): ras-related protein R-Ras [K07829]
MRAS (120222404): ras-related protein M-Ras [K07831]
RALA (120235587): ras-related protein Ral-A [K07834]
RALB (120233552): ras-related protein Ral-B [K07835]
RAP1B (120240794): ras-related protein Rap-1b [K07836]
RAC2 (120241186): ras-related C3 botulinum toxin substrate 2 [K07860]
RAC3 (120228188): ras-related C3 botulinum toxin substrate 3 isoform X1 [K07861]
SIPA1 (120240147): signal-induced proliferation-associated gene 1 [K08013]
RAPGEF3 (120239023): rap guanine nucleotide exchange factor 3 [K08014]
RASSF5 (120228927): ras association domain-containing protein 5 isoform X1 [K08015]
RAPGEF2 (120220354): rap guanine nucleotide exchange factor 2 isoform X1 [K08018]
RAPGEF5 (120236212): rap guanine nucleotide exchange factor 5 isoform X1 [K08019]
RAPGEF6 (120245473): Rap guanine nucleotide exchange factor 6 [K08020]
ADCY1 (120238897): adenylate cyclase type 1 [K08041; EC 4.6.1.1]
ADCY2 (120225093): adenylate cyclase type 2 [K08042; EC 4.6.1.1]
ADCY3 (120235801): LOW QUALITY PROTEIN: adenylate cyclase type 3 [K08043; EC 4.6.1.1]
ADCY4 (120247005): adenylate cyclase type 4 [K08044; EC 4.6.1.1]
ADCY5 (120237362): adenylate cyclase type 5 isoform X1 [K08045; EC 4.6.1.1]
ADCY6 (120223032): adenylate cyclase type 6 isoform X1 [K08046; EC 4.6.1.1]
ADCY7 (120238226): adenylate cyclase type 7 isoform X1 [K08047; EC 4.6.1.1]
ADCY8 (120221853): adenylate cyclase type 8 [K08048; EC 4.6.1.1]
ADCY9 (120236476): adenylate cyclase type 9 [K08049; EC 4.6.1.1]
LPAR5 (120220467): lysophosphatidic acid receptor 5 [K08390]
RALGDS (120230137): ral guanine nucleotide dissociation stimulator isoform X1 [K08732]
RASGRP2 (120240123): RAS guanyl-releasing protein 2 isoform X1 [K12361]
RASGRP3 (120244026): ras guanyl-releasing protein 3 isoform X1 [K12362]
ARAP3 (120234355): arf-GAP with Rho-GAP domain, ANK repeat and PH domain-containing protein 3 isoform X1 [K12490]
THBS1 (120232244): thrombospondin-1 [K16857]
VEGFB (120240107): vascular endothelial growth factor B isoform X1 [K16858]
PDGFB (120233377): platelet-derived growth factor subunit B [K17386]
DOCK4 (120248543): dedicator of cytokinesis protein 4 isoform X1 [K17697]
FYB1 (120239787): FYN binding protein [K17698]
SKAP1 (120229116): src kinase associated phosphoprotein 1 [K17699]
RAP1GAP (120221385): RAP1 GTPase activating protein 1 [K17700]
SIPA1L1 (120245006): signal-induced proliferation-associated 1 like protein 1 [K17701]
SIPA1L2 (120242869): signal-induced proliferation-associated 1 like protein 2 [K17702]
SIPA1L3 (120220606): signal-induced proliferation-associated 1 like protein 3 [K17703]
APBB1IP (120222614): amyloid beta A4 precursor protein-binding family B member 1-interacting protein [K17704]
KRIT1 (120224628): Krev interaction trapped protein 1 [K17705]
RGS14 (120236799): regulator of G-protein signaling 14 [K17706]
FGF1 (120234333): fibroblast growth factor 1 isoform X1 [K18496]
FGF2 (120238033): LOW QUALITY PROTEIN: fibroblast growth factor 2 [K18497]
PRKCZ (120242512): protein kinase C zeta type [K18952; EC 2.7.11.13]
PRKCB (120233260): protein kinase C beta type isoform X1 [K19662; EC 2.7.11.13]
PRKCG (120239766): protein kinase C gamma type [K19663; EC 2.7.11.13]
FGF23 (120247734): fibroblast growth factor 23 [K22428]
FGF21 (120243454): fibroblast growth factor 21 [K22429]
FGF19 (120233885): fibroblast growth factor 19 [K22603]
EVL (120245743): Ena/VASP-like protein [K23487]
